MapMan bin: Chromatin organisation > nucleosome remodeling > ISWI chromatin remodeling complexes > ISWI-CDD complex > component DDW
Species: Brachypodium distachyon
Database: MapMan bin assignment (PLAZA 5.0)
Identifier: 12.4.2.4.2
Parent bin: Chromatin organisation > nucleosome remodeling > ISWI chromatin remodeling complexes > ISWI-CDD complex

Genes assigned to this bin (2):
- LOC100841967 (DDT domain-containing protein DDB_G0282237)
- LOC100843729 (DDT domain-containing protein DDB_G0282237)
